Transport reactions in the metabolic network rhea_ECOLI of Escherichia coli (strain K12)

- 4-aminobutanoate [generic compartment 1] + L-glutamate [generic compartment 2] <=> 4-aminobutanoate [generic compartment 2] + L-glutamate [generic compartment 1]. Genes: gadC
- H(+) (translocated) [generic compartment 1] + glycolate [generic compartment 1] <=> H(+) (translocated) [generic compartment 2] + glycolate [generic compartment 2]. Genes: glcA or lldP
- glycerol [generic compartment 1] <=> glycerol [generic compartment 2]. Genes: glpF
- H(+) (translocated) [generic compartment 1] + glycine [generic compartment 1] <=> H(+) (translocated) [generic compartment 2] + glycine [generic compartment 2]. Genes: cycA
- H(+) (translocated) [generic compartment 1] + 3-(3-hydroxyphenyl)propanoate [generic compartment 1] <=> H(+) (translocated) [generic compartment 2] + 3-(3-hydroxyphenyl)propanoate [generic compartment 2]. Genes: mhpT
- L-isoleucine [generic compartment 1] <=> L-isoleucine [generic compartment 2]. Genes: yddG
- H(+) (translocated) [generic compartment 1] + K(+) [generic compartment 2] <=> H(+) (translocated) [generic compartment 2] + K(+) [generic compartment 1]. Genes: chaA or mdtM or cvrA
- H(+) (translocated) [generic compartment 1] + K(+) [generic compartment 1] <=> H(+) (translocated) [generic compartment 2] + K(+) [generic compartment 2]. Genes: kup
- H(+) (translocated) [generic compartment 1] + (S)-lactate [generic compartment 1] <=> H(+) (translocated) [generic compartment 2] + (S)-lactate [generic compartment 2]. Genes: glcA or lldP
- H(+) (translocated) [generic compartment 1] + L-methionine [generic compartment 2] <=> H(+) (translocated) [generic compartment 2] + L-methionine [generic compartment 1]. Genes: yjeH
- L-methionine [generic compartment 1] <=> L-methionine [generic compartment 2]. Genes: yddG
- Mg(2+) [generic compartment 1] <=> Mg(2+) [generic compartment 2]. Genes: corA
- Mn(2+) [generic compartment 1] <=> Mn(2+) [generic compartment 2]. Genes: zupT or corA
- H(+) (translocated) [generic compartment 1] + Na(+) [generic compartment 2] <=> H(+) (translocated) [generic compartment 2] + Na(+) [generic compartment 1]. Genes: chaA
- 3 H(+) (translocated) [generic compartment 1] + 2 Na(+) [generic compartment 2] <=> 3 H(+) (translocated) [generic compartment 2] + 2 Na(+) [generic compartment 1]. Genes: nhaB
- 2 H(+) (translocated) [generic compartment 1] + Na(+) [generic compartment 2] <=> 2 H(+) (translocated) [generic compartment 2] + Na(+) [generic compartment 1]. Genes: mdtM or nhaA
- nitrite [generic compartment 1] + nitrate [generic compartment 2] <=> nitrite [generic compartment 2] + nitrate [generic compartment 1]. Genes: narK
- L-phenylalanine [generic compartment 1] <=> L-phenylalanine [generic compartment 2]. Genes: yddG
- H(+) (translocated) [generic compartment 1] + phosphate [generic compartment 1] <=> H(+) (translocated) [generic compartment 2] + phosphate [generic compartment 2]. Genes: pitA or pitB
- Na(+) [generic compartment 1] + (R)-pantothenate [generic compartment 1] <=> Na(+) [generic compartment 2] + (R)-pantothenate [generic compartment 2]. Genes: panF
- L-proline [generic compartment 1] + Na(+) [generic compartment 1] <=> L-proline [generic compartment 2] + Na(+) [generic compartment 2]. Genes: putP
- N(6)-(D-psicosyl)-L-lysine [generic compartment 1] <=> N(6)-(D-psicosyl)-L-lysine [generic compartment 2]. Genes: frlA
- putrescine [generic compartment 1] + L-ornithine [generic compartment 2] <=> putrescine [generic compartment 2] + L-ornithine [generic compartment 1]. Genes: potE
- H(+) (translocated) [generic compartment 1] + putrescine [generic compartment 1] <=> H(+) (translocated) [generic compartment 2] + putrescine [generic compartment 2]. Genes: plaP or potE or puuP
- H(+) (translocated) [generic compartment 1] + pyruvate [generic compartment 1] <=> H(+) (translocated) [generic compartment 2] + pyruvate [generic compartment 2]. Genes: btsT
- Na(+) [generic compartment 1] + L-serine [generic compartment 1] <=> Na(+) [generic compartment 2] + L-serine [generic compartment 2]. Genes: sstT
- H(+) (translocated) [generic compartment 1] + L-serine [generic compartment 1] <=> H(+) (translocated) [generic compartment 2] + L-serine [generic compartment 2]. Genes: sdaC or tdcC or THRP_ECOLI
- H(+) (translocated) [generic compartment 1] + shikimate [generic compartment 1] <=> H(+) (translocated) [generic compartment 2] + shikimate [generic compartment 2]. Genes: shiA
- 2 H(+) (translocated) [generic compartment 1] + succinate [generic compartment 1] <=> 2 H(+) (translocated) [generic compartment 2] + succinate [generic compartment 2]. Genes: dauA
- succinate [generic compartment 1] + fumarate [generic compartment 2] <=> succinate [generic compartment 2] + fumarate [generic compartment 1]. Genes: dcuA or dcuB or dcuC
- succinate [generic compartment 1] + (2R,3R)-tartrate [generic compartment 2] <=> succinate [generic compartment 2] + (2R,3R)-tartrate [generic compartment 1]. Genes: ttdT
- H(+) (translocated) [generic compartment 1] + thymidine [generic compartment 1] <=> H(+) (translocated) [generic compartment 2] + thymidine [generic compartment 2]. Genes: nupC or nupG
- L-threonine [generic compartment 1] + Na(+) [generic compartment 1] <=> L-threonine [generic compartment 2] + Na(+) [generic compartment 2]. Genes: sstT
- H(+) (translocated) [generic compartment 1] + L-threonine [generic compartment 1] <=> H(+) (translocated) [generic compartment 2] + L-threonine [generic compartment 2]. Genes: tdcC or THRP_ECOLI
- L-threonine [generic compartment 1] <=> L-threonine [generic compartment 2]. Genes: yddG
- thiosulfate [generic compartment 1] <=> thiosulfate [generic compartment 2]. Genes: tsuA
- L-valine [generic compartment 1] <=> L-valine [generic compartment 2]. Genes: yddG
- H(+) (translocated) [generic compartment 1] + xanthine [generic compartment 1] <=> H(+) (translocated) [generic compartment 2] + xanthine [generic compartment 2]. Genes: xanP or xanQ
- H(+) (translocated) [generic compartment 1] + D-xylose [generic compartment 1] <=> H(+) (translocated) [generic compartment 2] + D-xylose [generic compartment 2]. Genes: xylE
- H(+) (translocated) [generic compartment 1] + Zn(2+) [generic compartment 2] <=> H(+) (translocated) [generic compartment 2] + Zn(2+) [generic compartment 1]. Genes: fieF
- Zn(2+) [generic compartment 1] <=> Zn(2+) [generic compartment 2]. Genes: zupT
- ABC-type Zn(2+) transporter: ADP [generic compartment 1] + Zn(2+) [generic compartment 1] + H(+) [generic compartment 1] + phosphate [generic compartment 1] <=> ATP [generic compartment 1] + Zn(2+) [generic compartment 2] + H2O [generic compartment 1]. Genes: znuC. EC 7.2.2.20
- H(+) (translocated) [generic compartment 1] + Zn(2+) [generic compartment 1] <=> H(+) (translocated) [generic compartment 2] + Zn(2+) [generic compartment 2]. Genes: zntB
- H(+) (translocated) [generic compartment 1] + D-cycloserine [generic compartment 1] <=> H(+) (translocated) [generic compartment 2] + D-cycloserine [generic compartment 2]. Genes: cycA
- H(+) (translocated) [generic compartment 1] + L-valine [generic compartment 2] <=> H(+) (translocated) [generic compartment 2] + L-valine [generic compartment 1]. Genes: yjeH
- 2 H(+) (translocated) [generic compartment 1] + Li(+) [generic compartment 2] <=> 2 H(+) (translocated) [generic compartment 2] + Li(+) [generic compartment 1]. Genes: nhaA
- H(+) (translocated) [generic compartment 1] + cadaverine [generic compartment 1] <=> H(+) (translocated) [generic compartment 2] + cadaverine [generic compartment 2]. Genes: cadB
- H(+) (translocated) [generic compartment 1] + N-(4-aminobenzoyl)-L-glutamate [generic compartment 1] <=> H(+) (translocated) [generic compartment 2] + N-(4-aminobenzoyl)-L-glutamate [generic compartment 2]. Genes: abgT
- fluoride [generic compartment 1] <=> fluoride [generic compartment 2]. Genes: crcB
- H(+) (translocated) [generic compartment 1] + L-arabinose [generic compartment 1] <=> H(+) (translocated) [generic compartment 2] + L-arabinose [generic compartment 2]. Genes: araE
- H(+) (translocated) [generic compartment 1] + D-fucose [generic compartment 1] <=> H(+) (translocated) [generic compartment 2] + D-fucose [generic compartment 2]. Genes: araE
- L-glutamate [generic compartment 1] <=> L-glutamate [generic compartment 2]. Genes: yddG
- H(+) (translocated) [generic compartment 1] + (R)-glycerate [generic compartment 1] <=> H(+) (translocated) [generic compartment 2] + (R)-glycerate [generic compartment 2]. Genes: garP or gudP
- H(+) (translocated) [generic compartment 1] + L-phenylalanine [generic compartment 1] <=> H(+) (translocated) [generic compartment 2] + L-phenylalanine [generic compartment 2]. Genes: aroP or pheP
- H(+) (translocated) [generic compartment 1] + L-rhamnopyranose [generic compartment 1] <=> H(+) (translocated) [generic compartment 2] + L-rhamnopyranose [generic compartment 2]. Genes: rhaT
- H(+) (translocated) [generic compartment 1] + L-alanine [generic compartment 1] <=> H(+) (translocated) [generic compartment 2] + L-alanine [generic compartment 2]. Genes: cycA
- H(+) (translocated) [generic compartment 1] + alpha-L-fucose [generic compartment 1] <=> H(+) (translocated) [generic compartment 2] + alpha-L-fucose [generic compartment 2]. Genes: fucP
- H(+) (translocated) [generic compartment 1] + N-acetylneuraminate [generic compartment 1] <=> H(+) (translocated) [generic compartment 2] + N-acetylneuraminate [generic compartment 2]. Genes: nanT
- N-acetylneuraminate [generic compartment 1] <=> N-acetylneuraminate [generic compartment 2]. Genes: nanC
- (R)-carnitine [generic compartment 1] + 4-(trimethylamino)butanoate [generic compartment 2] <=> (R)-carnitine [generic compartment 2] + 4-(trimethylamino)butanoate [generic compartment 1]. Genes: caiT
- 2 H(+) (translocated) [generic compartment 1] + fumarate [generic compartment 1] <=> 2 H(+) (translocated) [generic compartment 2] + fumarate [generic compartment 2]. Genes: dauA
- H(+) (translocated) [generic compartment 1] + D-galactonate [generic compartment 1] <=> H(+) (translocated) [generic compartment 2] + D-galactonate [generic compartment 2]. Genes: dgoT
- H(+) (translocated) [generic compartment 1] + guanosine [generic compartment 1] <=> H(+) (translocated) [generic compartment 2] + guanosine [generic compartment 2]. Genes: nupG
- H(+) (translocated) [generic compartment 1] + inosine [generic compartment 1] <=> H(+) (translocated) [generic compartment 2] + inosine [generic compartment 2]. Genes: nupG
- H(+) (translocated) [generic compartment 1] + lactose [generic compartment 1] <=> H(+) (translocated) [generic compartment 2] + lactose [generic compartment 2]. Genes: lacY
- H(+) (translocated) [generic compartment 1] + uridine [generic compartment 1] <=> H(+) (translocated) [generic compartment 2] + uridine [generic compartment 2]. Genes: nupC or nupG
- H(+) (translocated) [generic compartment 1] + xanthosine [generic compartment 1] <=> H(+) (translocated) [generic compartment 2] + xanthosine [generic compartment 2]. Genes: xapB
- H(+) (translocated) [generic compartment 1] + inosine [generic compartment 2] <=> H(+) (translocated) [generic compartment 2] + inosine [generic compartment 1]. Genes: nepI
- H(+) (translocated) [generic compartment 1] + guanosine [generic compartment 2] <=> H(+) (translocated) [generic compartment 2] + guanosine [generic compartment 1]. Genes: nepI
- H(+) (translocated) [generic compartment 1] + adenosine [generic compartment 1] <=> H(+) (translocated) [generic compartment 2] + adenosine [generic compartment 2]. Genes: nupC or nupG
- beta-maltose [generic compartment 1] <=> beta-maltose [generic compartment 2]. Genes: lamB
- H(+) (translocated) [generic compartment 1] + L-galactose [generic compartment 1] <=> H(+) (translocated) [generic compartment 2] + L-galactose [generic compartment 2]. Genes: fucP
- H(+) (translocated) [generic compartment 1] + L-galactonate [generic compartment 1] <=> H(+) (translocated) [generic compartment 2] + L-galactonate [generic compartment 2]. Genes: lgoT
- H(+) (translocated) [generic compartment 1] + D-gluconate [generic compartment 1] <=> H(+) (translocated) [generic compartment 2] + D-gluconate [generic compartment 2]. Genes: idnT
- H(+) (translocated) [generic compartment 1] + L-idonate [generic compartment 1] <=> H(+) (translocated) [generic compartment 2] + L-idonate [generic compartment 2]. Genes: idnT. EC 3.6.3.-
- H(+) (translocated) [generic compartment 1] + D-glucose [generic compartment 1] <=> H(+) (translocated) [generic compartment 2] + D-glucose [generic compartment 2]. Genes: exuT
- H(+) (translocated) [generic compartment 1] + L-isoleucine [generic compartment 2] <=> H(+) (translocated) [generic compartment 2] + L-isoleucine [generic compartment 1]. Genes: yjeH
- H(+) (translocated) [generic compartment 1] + L-cystine [generic compartment 1] <=> H(+) (translocated) [generic compartment 2] + L-cystine [generic compartment 2]. Genes: tcyP
- H(+) (translocated) [generic compartment 1] + L-lysine [generic compartment 1] <=> H(+) (translocated) [generic compartment 2] + L-lysine [generic compartment 2]. Genes: lysP
- H(+) (translocated) [generic compartment 1] + beta-L-lyxopyranose [generic compartment 1] <=> H(+) (translocated) [generic compartment 2] + beta-L-lyxopyranose [generic compartment 2]. Genes: rhaT
- L-aspartate [generic compartment 1] + succinate [generic compartment 2] <=> L-aspartate [generic compartment 2] + succinate [generic compartment 1]. Genes: dcuA or dcuB
- (S,S)-tartrate [generic compartment 1] + succinate [generic compartment 2] <=> (S,S)-tartrate [generic compartment 2] + succinate [generic compartment 1]. Genes: dcuB
- L-tyrosine [generic compartment 1] <=> L-tyrosine [generic compartment 2]. Genes: yddG
- H(+) (translocated) [generic compartment 1] + L-tyrosine [generic compartment 1] <=> H(+) (translocated) [generic compartment 2] + L-tyrosine [generic compartment 2]. Genes: aroP or tyrP
- H(+) (translocated) [generic compartment 1] + uracil [generic compartment 1] <=> H(+) (translocated) [generic compartment 2] + uracil [generic compartment 2]. Genes: uraA
- H(+) (translocated) [generic compartment 1] + aldehydo-D-glucuronate [generic compartment 1] <=> H(+) (translocated) [generic compartment 2] + aldehydo-D-glucuronate [generic compartment 2]. Genes: exuT
- H(+) (translocated) [generic compartment 1] + aldehydo-D-galacturonate [generic compartment 1] <=> H(+) (translocated) [generic compartment 2] + aldehydo-D-galacturonate [generic compartment 2]. Genes: exuT
- L-lysine [generic compartment 1] + cadaverine [generic compartment 2] <=> L-lysine [generic compartment 2] + cadaverine [generic compartment 1]. Genes: cadB
- H(+) (translocated) [generic compartment 1] + (S)-allantoin [generic compartment 1] <=> H(+) (translocated) [generic compartment 2] + (S)-allantoin [generic compartment 2]. Genes: allW
- (2R,4S)-2-methyltetrahydrofuran-2,3,3,4-tetrol [generic compartment 1] <=> (2R,4S)-2-methyltetrahydrofuran-2,3,3,4-tetrol [generic compartment 2]. Genes: tqsA
- (S)-malate [generic compartment 1] + succinate [generic compartment 2] <=> (S)-malate [generic compartment 2] + succinate [generic compartment 1]. Genes: dcuA or dcuB
- H(+) (translocated) [generic compartment 1] + (R)-lactate [generic compartment 1] <=> H(+) (translocated) [generic compartment 2] + (R)-lactate [generic compartment 2]. Genes: glcA or lldP
- H(+) (translocated) [generic compartment 1] + 2-dehydro-3-deoxy-D-gluconate [generic compartment 1] <=> H(+) (translocated) [generic compartment 2] + 2-dehydro-3-deoxy-D-gluconate [generic compartment 2]. Genes: kdgT
- melibiose [generic compartment 1] + Na(+) [generic compartment 1] <=> melibiose [generic compartment 2] + Na(+) [generic compartment 2]. Genes: melB
- melibiose [generic compartment 1] + Li(+) [generic compartment 1] <=> melibiose [generic compartment 2] + Li(+) [generic compartment 2]. Genes: melB
- H(+) (translocated) [generic compartment 1] + D-glucarate [generic compartment 1] <=> H(+) (translocated) [generic compartment 2] + D-glucarate [generic compartment 2]. Genes: garP or gudP
- L-tryptophan [generic compartment 1] <=> L-tryptophan [generic compartment 2]. Genes: yddG
- H(+) (translocated) [generic compartment 1] + L-tryptophan [generic compartment 1] <=> H(+) (translocated) [generic compartment 2] + L-tryptophan [generic compartment 2]. Genes: mtr or aroP
- H(+) (translocated) [generic compartment 1] + 5-dehydro-D-gluconate [generic compartment 1] <=> H(+) (translocated) [generic compartment 2] + 5-dehydro-D-gluconate [generic compartment 2]. Genes: idnT
- H(+) (translocated) [generic compartment 1] + galactarate [generic compartment 1] <=> H(+) (translocated) [generic compartment 2] + galactarate [generic compartment 2]. Genes: garP or gudP
- L-lysine [generic compartment 1] <=> L-lysine [generic compartment 2]. Genes: yddG
- H(+) (translocated) [generic compartment 1] + melibiose [generic compartment 1] <=> H(+) (translocated) [generic compartment 2] + melibiose [generic compartment 2]. Genes: lacY or melB
- H(+) (translocated) [generic compartment 1] + cytidine [generic compartment 1] <=> H(+) (translocated) [generic compartment 2] + cytidine [generic compartment 2]. Genes: nupC or nupG
- H(+) (translocated) [generic compartment 1] + L-leucine [generic compartment 2] <=> H(+) (translocated) [generic compartment 2] + L-leucine [generic compartment 1]. Genes: leuE or yjeH
- 2 H(+) (translocated) [generic compartment 1] + L-aspartate [generic compartment 1] <=> 2 H(+) (translocated) [generic compartment 2] + L-aspartate [generic compartment 2]. Genes: dauA
- H(+) (translocated) [generic compartment 1] + choline [generic compartment 1] <=> H(+) (translocated) [generic compartment 2] + choline [generic compartment 2]. Genes: betT
- H(+) (translocated) [generic compartment 1] + D-arabinose [generic compartment 1] <=> H(+) (translocated) [generic compartment 2] + D-arabinose [generic compartment 2]. Genes: fucP
- H(+) (translocated) [generic compartment 1] + L-mannopyranose [generic compartment 1] <=> H(+) (translocated) [generic compartment 2] + L-mannopyranose [generic compartment 2]. Genes: rhaT
- L-aspartate [generic compartment 1] + fumarate [generic compartment 2] <=> L-aspartate [generic compartment 2] + fumarate [generic compartment 1]. Genes: dcuA
- H(+) (translocated) [generic compartment 1] + 4-aminobutanoate [generic compartment 1] <=> H(+) (translocated) [generic compartment 2] + 4-aminobutanoate [generic compartment 2]. Genes: gabP
- O-acetyl-L-serine [generic compartment 1] <=> O-acetyl-L-serine [generic compartment 2]. Genes: eamB
- agmatine [generic compartment 1] + L-arginine [generic compartment 2] <=> agmatine [generic compartment 2] + L-arginine [generic compartment 1]. Genes: adiC
- L-arginine [generic compartment 1] + L-ornithine [generic compartment 2] <=> L-arginine [generic compartment 2] + L-ornithine [generic compartment 1]. Genes: ydgI
- L-arginine [generic compartment 1] <=> L-arginine [generic compartment 2]. Genes: argO
- H(+) (translocated) [generic compartment 1] + arsenate [generic compartment 1] <=> H(+) (translocated) [generic compartment 2] + arsenate [generic compartment 2]. Genes: pitA
- H(+) (translocated) [generic compartment 1] + beta-alanine [generic compartment 1] <=> H(+) (translocated) [generic compartment 2] + beta-alanine [generic compartment 2]. Genes: cycA
- biotin [generic compartment 1] <=> biotin [generic compartment 2]. Genes: bioP
- H(+) (translocated) [generic compartment 1] + Ca(2+) [generic compartment 2] <=> H(+) (translocated) [generic compartment 2] + Ca(2+) [generic compartment 1]. Genes: chaA
- H(+) (translocated) [generic compartment 1] + Cd(2+) [generic compartment 2] <=> H(+) (translocated) [generic compartment 2] + Cd(2+) [generic compartment 1]. Genes: fieF
- Cd(2+) [generic compartment 1] <=> Cd(2+) [generic compartment 2]. Genes: zupT
- H(+) (translocated) [generic compartment 1] + 2 chloride [generic compartment 2] <=> H(+) (translocated) [generic compartment 2] + 2 chloride [generic compartment 1]. Genes: clcA
- Co(2+) [generic compartment 1] <=> Co(2+) [generic compartment 2]. Genes: zupT or corA
- Cu(2+) [generic compartment 1] <=> Cu(2+) [generic compartment 2]. Genes: zupT
- L-cysteine [generic compartment 1] <=> L-cysteine [generic compartment 2]. Genes: eamB
- H(+) (translocated) [generic compartment 1] + D-alanine [generic compartment 1] <=> H(+) (translocated) [generic compartment 2] + D-alanine [generic compartment 2]. Genes: cycA
- H(+) (translocated) [generic compartment 1] + 2'-deoxycytidine [generic compartment 1] <=> H(+) (translocated) [generic compartment 2] + 2'-deoxycytidine [generic compartment 2]. Genes: nupC or nupG
- H(+) (translocated) [generic compartment 1] + D-serine [generic compartment 1] <=> H(+) (translocated) [generic compartment 2] + D-serine [generic compartment 2]. Genes: cycA
- ethanolamine [generic compartment 1] <=> ethanolamine [generic compartment 2]. Genes: eutH
- H2O [generic compartment 1] <=> H2O [generic compartment 2]. Genes: aqpZ
- Fe(2+) [generic compartment 1] <=> Fe(2+) [generic compartment 2]. Genes: bfr or zupT
- H(+) (translocated) [generic compartment 1] + Fe(2+) [generic compartment 2] <=> H(+) (translocated) [generic compartment 2] + Fe(2+) [generic compartment 1]. Genes: fieF
- formate [generic compartment 1] <=> formate [generic compartment 2]. Genes: focA or focB
- N(6)-(D-fructosyl)-L-lysine [generic compartment 1] <=> N(6)-(D-fructosyl)-L-lysine [generic compartment 2]. Genes: frlA
- 3 H(+) (translocated) [generic compartment 1] + fumarate [generic compartment 1] <=> 3 H(+) (translocated) [generic compartment 2] + fumarate [generic compartment 2]. Genes: dcuA or dcuB or dcuC
